Pathway: Peptidoglycan biosynthesis - Qipengyuania citrea
KEGG pathway qci00550
Organism: Qipengyuania citrea (Prokaryotes > Bacteria > Alphaproteobacteria > Qipengyuania)
Projected from a reference pathway through KEGG orthologs, so not all of it need apply to this organism.
Class: Metabolism > Glycan biosynthesis and metabolism

## Reactions
- UDP-N-acetyl-alpha-D-glucosamine => UDP-N-acetyl-3-(1-carboxyvinyl)-D-glucosamine. Phosphoenolpyruvate + UDP-N-acetyl-alpha-D-glucosamine <=> UDP-N-acetyl-3-(1-carboxyvinyl)-D-glucosamine + Orthophosphate (R00660, EC 2.5.1.7). Catalysed by UDP-N-acetylglucosamine 1-carboxyvinyltransferase: murA (NCF85_16455).
- UDP-N-acetyl-3-(1-carboxyvinyl)-D-glucosamine => UDP-N-acetylmuramate. UDP-N-acetylmuramate + NAD+ <=> UDP-N-acetyl-3-(1-carboxyvinyl)-D-glucosamine + NADH + H+ (R03191, EC 1.3.1.98). Catalysed by UDP-N-acetylmuramate dehydrogenase: murB (NCF85_02415).
- UDP-N-acetylmuramate => UDP-N-acetylmuramoyl-L-alanine. ATP + UDP-N-acetylmuramate + L-Alanine <=> ADP + Orthophosphate + UDP-N-acetylmuramoyl-L-alanine (R03193, EC 6.3.2.8). Catalysed by UDP-N-acetylmuramate--alanine ligase: murC (NCF85_02410), NCF85_07300.
- UDP-N-acetylmuramoyl-L-alanine => UDP-N-acetylmuramoyl-L-alanyl-D-glutamate. ATP + UDP-N-acetylmuramoyl-L-alanine + D-Glutamate <=> ADP + Orthophosphate + UDP-N-acetylmuramoyl-L-alanyl-D-glutamate (R02783, EC 6.3.2.9). Catalysed by UDP-N-acetylmuramoylalanine--D-glutamate ligase: murD (NCF85_02395).
- UDP-N-acetylmuramoyl-L-alanyl-gamma-D-glutamyl-L-lysine + D-Alanyl-D-alanine => UDPMurNAc(oyl-L-Ala-D-gamma-Glu-L-Lys-D-Ala-D-Ala). ATP + UDP-N-acetylmuramoyl-L-alanyl-gamma-D-glutamyl-L-lysine + D-Alanyl-D-alanine <=> ADP + Orthophosphate + UDPMurNAc(oyl-L-Ala-D-gamma-Glu-L-Lys-D-Ala-D-Ala) (R04573, EC 6.3.2.10). Catalysed by UDP-N-acetylmuramoyl-tripeptide--D-alanyl-D-alanine ligase: NCF85_02385.
- UDPMurNAc(oyl-L-Ala-D-gamma-Glu-L-Lys-D-Ala-D-Ala) + di-trans,poly-cis-Undecaprenyl phosphate => MurAc(oyl-L-Ala-D-gamma-Glu-L-Lys-D-Ala-D-Ala)-diphospho-undecaprenol. UDPMurNAc(oyl-L-Ala-D-gamma-Glu-L-Lys-D-Ala-D-Ala) + di-trans,poly-cis-Undecaprenyl phosphate <=> UMP + MurAc(oyl-L-Ala-D-gamma-Glu-L-Lys-D-Ala-D-Ala)-diphospho-undecaprenol (R05629, EC 2.7.8.13). Catalysed by phospho-N-acetylmuramoyl-pentapeptide-transferase: mraY (NCF85_02390).
- MurAc(oyl-L-Ala-D-gamma-Glu-L-Lys-D-Ala-D-Ala)-diphospho-undecaprenol => Undecaprenyl-diphospho-N-acetylmuramoyl-(N-acetylglucosamine)-L-alanyl-gamma-D-glutamyl-L-lysyl-D-alanyl-D-alanine. MurAc(oyl-L-Ala-D-gamma-Glu-L-Lys-D-Ala-D-Ala)-diphospho-undecaprenol + UDP-N-acetyl-alpha-D-glucosamine <=> Undecaprenyl-diphospho-N-acetylmuramoyl-(N-acetylglucosamine)-L-alanyl-gamma-D-glutamyl-L-lysyl-D-alanyl-D-alanine + UDP (R05662, EC 2.4.1.227). Catalysed by UDP-N-acetylglucosamine--N-acetylmuramyl-(pentapeptide) pyrophosphoryl-undecaprenol N-acetylglucosamine transferase: murG (NCF85_02405).
- UDP-N-acetylmuramoyl-L-alanyl-D-glutamate => UDP-N-acetylmuramoyl-L-alanyl-gamma-D-glutamyl-meso-2,6-diaminopimelate. ATP + UDP-N-acetylmuramoyl-L-alanyl-D-glutamate + meso-2,6-Diaminoheptanedioate <=> ADP + Orthophosphate + UDP-N-acetylmuramoyl-L-alanyl-gamma-D-glutamyl-meso-2,6-diaminopimelate (R02788, EC 6.3.2.13). Catalysed by UDP-N-acetylmuramoyl-L-alanyl-D-glutamate--2,6-diaminopimelate ligase: NCF85_02380.
- UDP-N-acetylmuramoyl-L-alanyl-gamma-D-glutamyl-meso-2,6-diaminopimelate + D-Alanyl-D-alanine => UDP-N-acetylmuramoyl-L-alanyl-D-glutamyl-6-carboxy-L-lysyl-D-alanyl-D-alanine. ATP + UDP-N-acetylmuramoyl-L-alanyl-gamma-D-glutamyl-meso-2,6-diaminopimelate + D-Alanyl-D-alanine <=> ADP + Orthophosphate + UDP-N-acetylmuramoyl-L-alanyl-D-glutamyl-6-carboxy-L-lysyl-D-alanyl-D-alanine (R04617, EC 6.3.2.10). Catalysed by UDP-N-acetylmuramoyl-tripeptide--D-alanyl-D-alanine ligase: NCF85_02385.
- UDP-N-acetylmuramoyl-L-alanyl-D-glutamyl-6-carboxy-L-lysyl-D-alanyl-D-alanine + di-trans,poly-cis-Undecaprenyl phosphate => Undecaprenyl-diphospho-N-acetylmuramoyl-L-alanyl-D-glutamyl-meso-2,6-diaminopimeloyl-D-alanyl-D-alanine. UDP-N-acetylmuramoyl-L-alanyl-D-glutamyl-6-carboxy-L-lysyl-D-alanyl-D-alanine + di-trans,poly-cis-Undecaprenyl phosphate <=> UMP + Undecaprenyl-diphospho-N-acetylmuramoyl-L-alanyl-D-glutamyl-meso-2,6-diaminopimeloyl-D-alanyl-D-alanine (R05630, EC 2.7.8.13). Catalysed by phospho-N-acetylmuramoyl-pentapeptide-transferase: mraY.
- Undecaprenyl-diphospho-N-acetylmuramoyl-L-alanyl-D-glutamyl-meso-2,6-diaminopimeloyl-D-alanyl-D-alanine => Undecaprenyl-diphospho-N-acetylmuramoyl-(N-acetylglucosamine)-L-alanyl-D-glutamyl-meso-2,6-diaminopimeloyl-D-alanyl-D-alanine. Undecaprenyl-diphospho-N-acetylmuramoyl-L-alanyl-D-glutamyl-meso-2,6-diaminopimeloyl-D-alanyl-D-alanine + UDP-N-acetyl-alpha-D-glucosamine <=> Undecaprenyl-diphospho-N-acetylmuramoyl-(N-acetylglucosamine)-L-alanyl-D-glutamyl-meso-2,6-diaminopimeloyl-D-alanyl-D-alanine + UDP (R05032, EC 2.4.1.227). Catalysed by UDP-N-acetylglucosamine--N-acetylmuramyl-(pentapeptide) pyrophosphoryl-undecaprenol N-acetylglucosamine transferase: murG.
- UDP-N-acetyl-3-(1-carboxyvinyl)-D-glucosamine => UDP-N-acetylmuramate. UDP-N-acetylmuramate + NADP+ <=> UDP-N-acetyl-3-(1-carboxyvinyl)-D-glucosamine + NADPH + H+ (R03192, EC 1.3.1.98). Catalysed by UDP-N-acetylmuramate dehydrogenase: murB.
- D-Alanine <=> D-Alanyl-D-alanine. ATP + 2 D-Alanine <=> ADP + Orthophosphate + D-Alanyl-D-alanine (R01150, EC 6.3.2.4). Catalysed by D-alanine-D-alanine ligase: NCF85_02420.
- trans,trans-Farnesyl diphosphate => di-trans,poly-cis-Undecaprenyl diphosphate. trans,trans-Farnesyl diphosphate + 8 Isopentenyl diphosphate <=> di-trans,poly-cis-Undecaprenyl diphosphate + 8 Diphosphate (R06447, EC 2.5.1.31). Catalysed by undecaprenyl diphosphate synthase: uppS (NCF85_08760).
- di-trans,poly-cis-Undecaprenyl diphosphate => di-trans,poly-cis-Undecaprenyl phosphate. di-trans,poly-cis-Undecaprenyl diphosphate + H2O <=> di-trans,poly-cis-Undecaprenyl phosphate + Orthophosphate (R05627, EC 3.6.1.27). Catalysed by undecaprenyl-diphosphatase: NCF85_15325.

## Other genes on the map
- mtgA (NCF85_01820): monofunctional biosynthetic peptidoglycan transglycosylase [K03814; EC 2.4.99.28]
- NCF85_00925: PBP1A family penicillin-binding protein [K05366; EC 2.4.99.28, 3.4.16.4]
- NCF85_06755: transglycosylase domain-containing protein [K05366; EC 2.4.99.28, 3.4.16.4]
- NCF85_09445: transglycosylase domain-containing protein [K05366; EC 2.4.99.28, 3.4.16.4]
- NCF85_02400: putative lipid II flippase FtsW [K03588; EC 2.4.99.28]
- rodA (NCF85_05580): rod shape-determining protein RodA [K05837; EC 2.4.99.28]
- mrdA (NCF85_05585): penicillin-binding protein 2 [K05515; EC 3.4.16.4]
- NCF85_02375: penicillin-binding protein 2 [K03587; EC 3.4.16.4]
- NCF85_05835: D-alanyl-D-alanine carboxypeptidase [K07258; EC 3.4.16.4]
